Clusters of the STRING functional association network
Organism: Campylobacter mucosalis

Mixed, incl. Polyphosphate kinase activity, and S-methyltransferase activity: CR66_00085 (Polyphosphate kinase); CR66_00350 (Hypothetical protein); CR66_00355 (Hypothetical protein); CR66_00360 (L-arabinose ABC transporter); CR66_00365 (Cysteine methyltransferase); CR66_00370 (glutamyl-tRNA amidotransferase); CR66_00375 (Hypothetical protein); CR66_00380 (Phosphate permease); CR66_02250 (Polyphosphate kinase); CR66_04085 (Guanosine polyphosphate pyrophosphohydrolase)
Mixed, incl. S-methyltransferase activity, and Regulation of catabolic process: CR66_00355 (Hypothetical protein); CR66_00360 (L-arabinose ABC transporter); CR66_00365 (Cysteine methyltransferase); CR66_00370 (glutamyl-tRNA amidotransferase); CR66_00380 (Phosphate permease)
Mixed, incl. Methane metabolism, and Electron transport: CR66_01835 (Formate dehydrogenase); CR66_01840 (Spermidine/putrescine ABC transporter substrate-binding protein); CR66_03155 (Histidine triad (HIT) protein); CR66_03160 (Hypothetical protein); CR66_03165 (Formate dehydrogenase); CR66_03170 (Quinol dehydrogenase); CR66_03175 (Quinol dehydrogenase); CR66_03180 (Nitrate reductase); CR66_03185 (4Fe-4S ferredoxin); CR66_03195 (Nitrate reductase); CR66_03490 (Derived by automated computational analysis using gene prediction meth); CR66_03495 (beta-ketoacyl-ACP synthase); CR66_03500 (Metallophosphatase); CR66_03505 (Phosphatidylserine decarboxylase); CR66_03515 (Hypothetical protein); CR66_03520 (Hypothetical protein); CR66_04135 (Formate dehydrogenase); CR66_04140 (Formate dehydrogenase); CR66_04145 (Formate dehydrogenase); CR66_04155 (Hypothetical protein); CR66_04165 (Formate dehydrogenase); CR66_04170 (Formate dehydrogenase); CR66_04175 (Formate dehydrogenase); CR66_04180 (Formate dehydrogenase); CR66_04385 (Ferredoxin); CR66_04390 (Hypothetical protein); CR66_04475 (Ferredoxin); CR66_05555 (Hypothetical protein); CR66_05560 (Biotin sulfoxide reductase); CR66_08455 (trimethylamine-N-oxide reductase); CR66_08460 (Membrane protein); CR66_08470 (Effector protein); CR66_08475 (tRNA uridine 5-carboxymethylaminomethyl modification protein); CR66_08480 (Ubiquinol cytochrome C oxidoreductase); CR66_08485 (Ubiquinol cytochrome C oxidoreductase); CR66_08490 (Dehydrogenase); CR66_08495 (Hypothetical protein); CR66_08500 (Hypothetical protein); CR66_08545 (Membrane protein); CR66_08850 (Derived by automated computational analysis using gene prediction meth); CR66_08855 (Derived by automated computational analysis using gene prediction meth); CR66_08860 (Response regulator); CR66_08875 (Spermidine/putrescine ABC transporter substrate-binding protein)
Mixed, incl. Molybdopterin oxidoreductase, and 4Fe-4S binding domain: CR66_01835 (Formate dehydrogenase); CR66_01840 (Spermidine/putrescine ABC transporter substrate-binding protein); CR66_03155 (Histidine triad (HIT) protein); CR66_03160 (Hypothetical protein); CR66_03165 (Formate dehydrogenase); CR66_03170 (Quinol dehydrogenase); CR66_03175 (Quinol dehydrogenase); CR66_03180 (Nitrate reductase); CR66_03185 (4Fe-4S ferredoxin); CR66_03195 (Nitrate reductase); CR66_04135 (Formate dehydrogenase); CR66_04140 (Formate dehydrogenase); CR66_04145 (Formate dehydrogenase); CR66_04165 (Formate dehydrogenase); CR66_04170 (Formate dehydrogenase); CR66_04175 (Formate dehydrogenase); CR66_04180 (Formate dehydrogenase); CR66_04385 (Ferredoxin); CR66_04390 (Hypothetical protein); CR66_04475 (Ferredoxin); CR66_05555 (Hypothetical protein); CR66_05560 (Biotin sulfoxide reductase); CR66_08455 (trimethylamine-N-oxide reductase); CR66_08460 (Membrane protein); CR66_08470 (Effector protein); CR66_08475 (tRNA uridine 5-carboxymethylaminomethyl modification protein); CR66_08480 (Ubiquinol cytochrome C oxidoreductase); CR66_08485 (Ubiquinol cytochrome C oxidoreductase); CR66_08490 (Dehydrogenase); CR66_08495 (Hypothetical protein); CR66_08500 (Hypothetical protein); CR66_08545 (Membrane protein); CR66_08850 (Derived by automated computational analysis using gene prediction meth); CR66_08855 (Derived by automated computational analysis using gene prediction meth); CR66_08860 (Response regulator); CR66_08875 (Spermidine/putrescine ABC transporter substrate-binding protein)
Mixed, incl. Molybdopterin oxidoreductase, and 4Fe-4S binding domain: CR66_01835 (Formate dehydrogenase); CR66_01840 (Spermidine/putrescine ABC transporter substrate-binding protein); CR66_03155 (Histidine triad (HIT) protein); CR66_03160 (Hypothetical protein); CR66_03165 (Formate dehydrogenase); CR66_03170 (Quinol dehydrogenase); CR66_03175 (Quinol dehydrogenase); CR66_03180 (Nitrate reductase); CR66_03185 (4Fe-4S ferredoxin); CR66_03195 (Nitrate reductase); CR66_04135 (Formate dehydrogenase); CR66_04140 (Formate dehydrogenase); CR66_04145 (Formate dehydrogenase); CR66_04165 (Formate dehydrogenase); CR66_04170 (Formate dehydrogenase); CR66_04175 (Formate dehydrogenase); CR66_04180 (Formate dehydrogenase); CR66_04385 (Ferredoxin); CR66_04390 (Hypothetical protein); CR66_05555 (Hypothetical protein); CR66_05560 (Biotin sulfoxide reductase); CR66_08455 (trimethylamine-N-oxide reductase); CR66_08460 (Membrane protein); CR66_08545 (Membrane protein); CR66_08875 (Spermidine/putrescine ABC transporter substrate-binding protein)
Molybdopterin oxidoreductase, and Formate dehydrogenase complex: CR66_01835 (Formate dehydrogenase); CR66_01840 (Spermidine/putrescine ABC transporter substrate-binding protein); CR66_04135 (Formate dehydrogenase); CR66_04140 (Formate dehydrogenase); CR66_04145 (Formate dehydrogenase); CR66_04165 (Formate dehydrogenase); CR66_04170 (Formate dehydrogenase); CR66_04175 (Formate dehydrogenase); CR66_04180 (Formate dehydrogenase); CR66_08545 (Membrane protein); CR66_08875 (Spermidine/putrescine ABC transporter substrate-binding protein)
Formate dehydrogenase (NAD+) activity, and Nitrate assimilation: CR66_04135 (Formate dehydrogenase); CR66_04140 (Formate dehydrogenase); CR66_04145 (Formate dehydrogenase); CR66_08545 (Membrane protein); CR66_08875 (Spermidine/putrescine ABC transporter substrate-binding protein)
Mixed, incl. Oxidoreductase activity, acting on other nitrogenous compounds as donors, and 4Fe-4S binding domain: CR66_03165 (Formate dehydrogenase); CR66_03170 (Quinol dehydrogenase); CR66_03175 (Quinol dehydrogenase); CR66_03180 (Nitrate reductase); CR66_03185 (4Fe-4S ferredoxin); CR66_03195 (Nitrate reductase); CR66_05555 (Hypothetical protein); CR66_05560 (Biotin sulfoxide reductase); CR66_08455 (trimethylamine-N-oxide reductase); CR66_08460 (Membrane protein)
Periplasm, and 4Fe-4S binding domain: CR66_03165 (Formate dehydrogenase); CR66_03170 (Quinol dehydrogenase); CR66_03175 (Quinol dehydrogenase); CR66_03180 (Nitrate reductase); CR66_03185 (4Fe-4S ferredoxin)
Mixed, incl. Disulfide bond, and 4Fe-4S dicluster domain: CR66_08475 (tRNA uridine 5-carboxymethylaminomethyl modification protein); CR66_08480 (Ubiquinol cytochrome C oxidoreductase); CR66_08485 (Ubiquinol cytochrome C oxidoreductase); CR66_08490 (Dehydrogenase); CR66_08495 (Hypothetical protein); CR66_08500 (Hypothetical protein)
Mixed, incl. Denitrification pathway, and Phosphatidylserine decarboxylase: CR66_03490 (Derived by automated computational analysis using gene prediction meth); CR66_03495 (beta-ketoacyl-ACP synthase); CR66_03500 (Metallophosphatase); CR66_03505 (Phosphatidylserine decarboxylase); CR66_03515 (Hypothetical protein); CR66_03520 (Hypothetical protein)
Mixed, incl. Heme binding, and Aerobic electron transport chain: CR66_00940 (Cytochrome C oxidase assembly protein); CR66_00945 (Cytochrome C oxidase subunit II); CR66_00950 (Hypothetical protein); CR66_00955 (Peptidase); CR66_00960 (Hypothetical protein); CR66_00965 (Permease); CR66_00970 (Hypothetical protein); CR66_01455 (Peptidase M50); CR66_02420 (Derived by automated computational analysis using gene prediction meth); CR66_03510 (Derived by automated computational analysis using gene prediction meth); CR66_03635 (Photosynthetic protein synthase I); CR66_03640 (Hypothetical protein); CR66_03645 (Hypothetical protein); CR66_06660 (Cbb3-type cytochrome c oxidase subunit I); CR66_06665 (Peptidase S13); CR66_06670 (Cytochrome C oxidase subunit III); CR66_07455 (Hypothetical protein)
Heme binding, and Regulation of transport: CR66_01455 (Peptidase M50); CR66_02420 (Derived by automated computational analysis using gene prediction meth); CR66_03510 (Derived by automated computational analysis using gene prediction meth); CR66_03635 (Photosynthetic protein synthase I); CR66_03640 (Hypothetical protein); CR66_03645 (Hypothetical protein); CR66_06660 (Cbb3-type cytochrome c oxidase subunit I); CR66_06665 (Peptidase S13); CR66_06670 (Cytochrome C oxidase subunit III); CR66_07455 (Hypothetical protein)
Cytochrome-c oxidase activity, and Heme binding: CR66_01455 (Peptidase M50); CR66_06660 (Cbb3-type cytochrome c oxidase subunit I); CR66_06665 (Peptidase S13); CR66_06670 (Cytochrome C oxidase subunit III); CR66_07455 (Hypothetical protein)
Mixed, incl. Aerobic electron transport chain, and Dipeptidase: CR66_00940 (Cytochrome C oxidase assembly protein); CR66_00945 (Cytochrome C oxidase subunit II); CR66_00950 (Hypothetical protein); CR66_00955 (Peptidase); CR66_00960 (Hypothetical protein); CR66_00965 (Permease); CR66_00970 (Hypothetical protein)
Mostly uncharacterized, incl. Heavy-metal-associated domain, and Response to reactive oxygen species: CR66_00465 (Butanol dehydrogenase); CR66_01270 (Membrane protein); CR66_01275 (Superoxide dismutase); CR66_01280 (Hypothetical protein); CR66_01290 (Flagellar biosynthesis protein FlgN); CR66_01295 (Flagellar biosynthesis anti-sigma factor FlgM); CR66_01310 (Methyltransferase); CR66_01315 (Ornithine carbamoyltransferase); CR66_01335 (Hypothetical protein); CR66_01830 (Membrane protein); CR66_01845 (Hypothetical protein); CR66_01850 (Fur family transcriptional regulator); CR66_01855 (Hypothetical protein); CR66_01860 (Hypothetical protein); CR66_01865 (Hypothetical protein); CR66_01870 (Hypothetical protein); CR66_01875 (Oxidoreductase); CR66_01880 (ATPase); CR66_01885 (Helicase); CR66_01990 (Aminoacyl-histidine dipeptidase); CR66_01995 (Mercury transporter); CR66_02000 (Arylsulfotransferase); CR66_02005 (Transcriptional regulator); CR66_03765 (Membrane protein); CR66_06070 (Hypothetical protein); CR66_06075 (Metal ABC transporter ATPase); CR66_06080 (Cytochrome C oxidase subunit II); CR66_06085 (Derived by automated computational analysis using gene prediction meth); CR66_06090 (Hypothetical protein); CR66_06295 (Membrane protein); CR66_07125 (Hypothetical protein)
Mixed, incl. Heavy-metal-associated domain, and Copper: CR66_01270 (Membrane protein); CR66_01275 (Superoxide dismutase); CR66_01280 (Hypothetical protein); CR66_01290 (Flagellar biosynthesis protein FlgN); CR66_01295 (Flagellar biosynthesis anti-sigma factor FlgM); CR66_01310 (Methyltransferase); CR66_01315 (Ornithine carbamoyltransferase); CR66_01335 (Hypothetical protein); CR66_01990 (Aminoacyl-histidine dipeptidase); CR66_01995 (Mercury transporter); CR66_02000 (Arylsulfotransferase); CR66_02005 (Transcriptional regulator); CR66_06070 (Hypothetical protein); CR66_06075 (Metal ABC transporter ATPase); CR66_06080 (Cytochrome C oxidase subunit II); CR66_06085 (Derived by automated computational analysis using gene prediction meth); CR66_06090 (Hypothetical protein); CR66_07125 (Hypothetical protein)
Mixed, incl. Heavy-metal-associated domain, and Copper: CR66_01275 (Superoxide dismutase); CR66_01990 (Aminoacyl-histidine dipeptidase); CR66_01995 (Mercury transporter); CR66_02000 (Arylsulfotransferase); CR66_02005 (Transcriptional regulator); CR66_06070 (Hypothetical protein); CR66_06075 (Metal ABC transporter ATPase); CR66_06080 (Cytochrome C oxidase subunit II); CR66_06085 (Derived by automated computational analysis using gene prediction meth); CR66_06090 (Hypothetical protein); CR66_07125 (Hypothetical protein)
Mixed, incl. Heavy-metal-associated domain, and Copper: CR66_01275 (Superoxide dismutase); CR66_01990 (Aminoacyl-histidine dipeptidase); CR66_01995 (Mercury transporter); CR66_02000 (Arylsulfotransferase); CR66_02005 (Transcriptional regulator); CR66_07125 (Hypothetical protein)
Mixed, incl. E1-E2 ATPase, and Amino acid transmembrane transporter activity: CR66_06070 (Hypothetical protein); CR66_06075 (Metal ABC transporter ATPase); CR66_06080 (Cytochrome C oxidase subunit II); CR66_06085 (Derived by automated computational analysis using gene prediction meth); CR66_06090 (Hypothetical protein)
Mixed, incl. rRNA methylation, and Bacterial-type flagellum assembly: CR66_01280 (Hypothetical protein); CR66_01290 (Flagellar biosynthesis protein FlgN); CR66_01295 (Flagellar biosynthesis anti-sigma factor FlgM); CR66_01310 (Methyltransferase); CR66_01315 (Ornithine carbamoyltransferase)
Mostly uncharacterized, incl. Sulfatase, and E1-E2 ATPase: CR66_00465 (Butanol dehydrogenase); CR66_01830 (Membrane protein); CR66_01845 (Hypothetical protein); CR66_01850 (Fur family transcriptional regulator); CR66_01855 (Hypothetical protein); CR66_01860 (Hypothetical protein); CR66_01865 (Hypothetical protein); CR66_01870 (Hypothetical protein); CR66_01875 (Oxidoreductase); CR66_01880 (ATPase); CR66_01885 (Helicase); CR66_03765 (Membrane protein); CR66_06295 (Membrane protein)
E1-E2 ATPase, and Transmembrane helix: CR66_01865 (Hypothetical protein); CR66_01870 (Hypothetical protein); CR66_01875 (Oxidoreductase); CR66_01880 (ATPase); CR66_01885 (Helicase)
AMP-binding enzyme, and Pentose metabolic process: CR66_02615 (Amino acid adenylation protein); CR66_02625 (Hypothetical protein); CR66_06410 (Capsule biosynthesis protein CapI); CR66_07635 (Superoxide dismutase); CR66_07965 (Long-chain fatty acid--CoA ligase)
Mixed, incl. Inorganic anion transmembrane transporter activity, and DNA-binding transcription factor activity: CR66_02705 (Membrane protein); CR66_02730 (Hypothetical protein); CR66_02735 (Sodium:proton antiporter); CR66_06120 (Hypothetical protein); CR66_06125 (Hypothetical protein); CR66_06130 (ArsR family transcriptional regulator)
Mixed, incl. Bacterial secretion system, and Protein of unknown function (DUF2393): CR66_00130 (Hypothetical protein); CR66_00135 (Membrane protein); CR66_00140 (Hypothetical protein); CR66_00515 (ArsR family transcriptional regulator); CR66_00520 (Type II secretion system protein F); CR66_00525 (General secretion pathway protein GspE); CR66_00570 (Hypothetical protein); CR66_00575 (Hypothetical protein); CR66_01810 (Peptidase A24); CR66_03070 (Hypothetical protein); CR66_03075 (L-seryl-tRNA selenium transferase); CR66_03080 (Hypothetical protein); CR66_03090 (Twitching motility protein pilT); CR66_03095 (Colicin V synthesis protein); CR66_03100 (Fur family transcriptional regulator); CR66_03115 (ABC transporter); CR66_03120 (Hypothetical protein); CR66_04985 (Hypothetical protein); CR66_04990 (4-oxalocrotonate tautomerase); CR66_04995 (Peroxiredoxin); CR66_05000 (Hypothetical protein); CR66_05025 (Membrane protein); CR66_05030 (Hypothetical protein); CR66_05035 (Hypothetical protein); CR66_06285 (Hypothetical protein); CR66_06780 (ABC transporter); CR66_06785 (Hypothetical protein); CR66_06790 (Hypothetical protein); CR66_07355 (Hypothetical protein); CR66_07360 (Hypothetical protein); CR66_07365 (Hypothetical protein); CR66_07370 (Hypothetical protein); CR66_07375 (Hypothetical protein); CR66_07380 (Hypothetical protein); CR66_07390 (Hypothetical protein); CR66_07395 (Lon protease)
Mixed, incl. Bacterial secretion system, and Protein of unknown function (DUF2393): CR66_00130 (Hypothetical protein); CR66_00135 (Membrane protein); CR66_00140 (Hypothetical protein); CR66_00515 (ArsR family transcriptional regulator); CR66_00520 (Type II secretion system protein F); CR66_00525 (General secretion pathway protein GspE); CR66_00570 (Hypothetical protein); CR66_00575 (Hypothetical protein); CR66_01810 (Peptidase A24); CR66_04985 (Hypothetical protein); CR66_04990 (4-oxalocrotonate tautomerase); CR66_04995 (Peroxiredoxin); CR66_05000 (Hypothetical protein); CR66_05025 (Membrane protein); CR66_05030 (Hypothetical protein); CR66_05035 (Hypothetical protein); CR66_06285 (Hypothetical protein); CR66_06780 (ABC transporter); CR66_06785 (Hypothetical protein); CR66_06790 (Hypothetical protein); CR66_07355 (Hypothetical protein); CR66_07360 (Hypothetical protein); CR66_07365 (Hypothetical protein); CR66_07370 (Hypothetical protein); CR66_07375 (Hypothetical protein); CR66_07380 (Hypothetical protein); CR66_07390 (Hypothetical protein); CR66_07395 (Lon protease)
Mixed, incl. Bacterial secretion system, and Sequence-specific DNA binding: CR66_00130 (Hypothetical protein); CR66_00135 (Membrane protein); CR66_00140 (Hypothetical protein); CR66_00515 (ArsR family transcriptional regulator); CR66_00520 (Type II secretion system protein F); CR66_00525 (General secretion pathway protein GspE); CR66_00570 (Hypothetical protein); CR66_00575 (Hypothetical protein); CR66_01810 (Peptidase A24); CR66_06285 (Hypothetical protein); CR66_06780 (ABC transporter); CR66_06785 (Hypothetical protein); CR66_06790 (Hypothetical protein); CR66_07355 (Hypothetical protein); CR66_07360 (Hypothetical protein); CR66_07365 (Hypothetical protein); CR66_07370 (Hypothetical protein); CR66_07375 (Hypothetical protein); CR66_07380 (Hypothetical protein); CR66_07390 (Hypothetical protein); CR66_07395 (Lon protease)
Bacterial secretion system, and Type II protein secretion system complex: CR66_00130 (Hypothetical protein); CR66_00135 (Membrane protein); CR66_00140 (Hypothetical protein); CR66_00515 (ArsR family transcriptional regulator); CR66_00520 (Type II secretion system protein F); CR66_00525 (General secretion pathway protein GspE); CR66_00570 (Hypothetical protein); CR66_00575 (Hypothetical protein); CR66_01810 (Peptidase A24); CR66_06285 (Hypothetical protein); CR66_06780 (ABC transporter); CR66_06785 (Hypothetical protein); CR66_06790 (Hypothetical protein)
Mixed, incl. Aspartic-type peptidase activity, and Type II protein secretion system complex: CR66_00515 (ArsR family transcriptional regulator); CR66_00520 (Type II secretion system protein F); CR66_00525 (General secretion pathway protein GspE); CR66_01810 (Peptidase A24); CR66_06285 (Hypothetical protein)
Bacterial secretion system, and Coiled coil: CR66_00130 (Hypothetical protein); CR66_00135 (Membrane protein); CR66_00140 (Hypothetical protein); CR66_00570 (Hypothetical protein); CR66_00575 (Hypothetical protein)
Mixed, incl. Protein transport across the cell outer membrane, and Transmembrane helix: CR66_07355 (Hypothetical protein); CR66_07360 (Hypothetical protein); CR66_07365 (Hypothetical protein); CR66_07370 (Hypothetical protein); CR66_07375 (Hypothetical protein); CR66_07380 (Hypothetical protein)
Mixed, incl. Protein of unknown function (DUF2393), and Sulfatase: CR66_04985 (Hypothetical protein); CR66_04990 (4-oxalocrotonate tautomerase); CR66_04995 (Peroxiredoxin); CR66_05000 (Hypothetical protein); CR66_05025 (Membrane protein); CR66_05030 (Hypothetical protein); CR66_05035 (Hypothetical protein)
Mixed, incl. SPOR domain, and Pilus organization: CR66_03090 (Twitching motility protein pilT); CR66_03095 (Colicin V synthesis protein); CR66_03100 (Fur family transcriptional regulator); CR66_03115 (ABC transporter); CR66_03120 (Hypothetical protein)
Mixed, incl. Base excision repair, and Major Facilitator Superfamily: CR66_01695 (Hypothetical protein); CR66_01700 (Hypothetical protein); CR66_02070 (Endonuclease III); CR66_02075 (Peptidylprolyl isomerase); CR66_02525 (Polyisoprenoid-binding protein); CR66_04350 (Oxidoreductase); CR66_04360 (Major facilitator transporter); CR66_07010 (Hypothetical protein); CR66_07170 (Zinc metalloprotease); CR66_07175 (Glycerol-3-phosphate ABC transporter); CR66_07185 (Multidrug transporter MatE); CR66_08110 (uracil-DNA glycosylase); CR66_08155 (Alanine glycine permease); CR66_08160 (C4-dicarboxylate ABC transporter); CR66_08165 (General glycosylation pathway protein); CR66_08170 (Hypothetical protein); CR66_08175 (Hypothetical protein); CR66_08180 (1-(5-phosphoribosyl)-5-amino-4-imidazole- carboxylate carboxylase); CR66_08820 (Endonuclease IV); CR66_08825 (Hypothetical protein)
Mixed, incl. DNA N-glycosylase activity, and Organic anion transmembrane transporter activity: CR66_02070 (Endonuclease III); CR66_02075 (Peptidylprolyl isomerase); CR66_08110 (uracil-DNA glycosylase); CR66_08155 (Alanine glycine permease); CR66_08160 (C4-dicarboxylate ABC transporter); CR66_08165 (General glycosylation pathway protein); CR66_08170 (Hypothetical protein); CR66_08175 (Hypothetical protein); CR66_08180 (1-(5-phosphoribosyl)-5-amino-4-imidazole- carboxylate carboxylase); CR66_08820 (Endonuclease IV); CR66_08825 (Hypothetical protein)
Mixed, incl. Organic anion transmembrane transporter activity, and AIR carboxylase: CR66_08155 (Alanine glycine permease); CR66_08160 (C4-dicarboxylate ABC transporter); CR66_08165 (General glycosylation pathway protein); CR66_08170 (Hypothetical protein); CR66_08175 (Hypothetical protein); CR66_08180 (1-(5-phosphoribosyl)-5-amino-4-imidazole- carboxylate carboxylase)
DNA N-glycosylase activity, and Nucleus: CR66_02070 (Endonuclease III); CR66_02075 (Peptidylprolyl isomerase); CR66_08110 (uracil-DNA glycosylase); CR66_08820 (Endonuclease IV); CR66_08825 (Hypothetical protein)
Mixed, incl. Major Facilitator Superfamily, and YceI-like domain: CR66_02525 (Polyisoprenoid-binding protein); CR66_04350 (Oxidoreductase); CR66_04360 (Major facilitator transporter); CR66_07010 (Hypothetical protein); CR66_07170 (Zinc metalloprotease); CR66_07175 (Glycerol-3-phosphate ABC transporter); CR66_07185 (Multidrug transporter MatE)
Mixed, incl. FKBP-type peptidyl-prolyl cis-trans isomerase, and Potassium: CR66_03885 (Preprotein translocase subunit YajC); CR66_03890 (Fis family transcriptional regulator); CR66_03895 (Peptide deformylase); CR66_03900 (Diguanylate cyclase); CR66_03910 (Trigger factor); CR66_07025 (NUDIX hydrolase)
